A KEGG organism pathway
Organism: Streptomyces harbinensis (Prokaryotes > Bacteria > Actinomycetota > Streptomyces)
Projected from a reference pathway through KEGG orthologs, so not all of it need apply to this organism.
Only part of this genome's gene assignments is listed here.

[Reaction sequence 1 (genes listed for only part of it)]
Step 1: D-Glucose 1-phosphate => dTDP-glucose. dTTP + D-Glucose 1-phosphate <=> Diphosphate + dTDP-glucose (R02328, EC 2.7.7.24). Catalysed by glucose-1-phosphate thymidylyltransferase: HUT13_24945.
Step 2: dTDP-glucose => dTDP-4-oxo-6-deoxy-D-glucose. dTDP-glucose <=> dTDP-4-oxo-6-deoxy-D-glucose + H2O (R06513, EC 4.2.1.46). Catalysed by dTDP-glucose 4,6-dehydratase: rfbB (HUT13_24950), HUT13_25080.
Step 3: dTDP-4-oxo-6-deoxy-D-glucose => dTDP-4-dehydro-beta-L-rhamnose. Reaction R06514.
Step 4: dTDP-4-dehydro-beta-L-rhamnose => dTDP-L-rhamnose. Reaction R02777.

[Further reactions]
  Streptomycin => Streptomycin 6-phosphate. ATP + Streptomycin <=> ADP + Streptomycin 6-phosphate (R02225, EC 2.7.1.72). Catalysed by streptomycin 6-kinase: HUT13_20775.
  D-Glucose 6-phosphate <=> 1D-myo-Inositol 3-phosphate (R07324, EC 5.5.1.4). Catalysed by myo-inositol-1-phosphate synthase: HUT13_13195, HUT13_13875.
  1D-myo-Inositol 3-phosphate => myo-Inositol. 1D-myo-Inositol 3-phosphate + H2O <=> myo-Inositol + Orthophosphate (R01187, EC 3.1.3.25). Catalysed by myo-inositol-1(or 4)-monophosphatase: HUT13_22925.
  myo-Inositol => 2,4,6/3,5-Pentahydroxycyclohexanone. myo-Inositol + NAD+ <=> 2,4,6/3,5-Pentahydroxycyclohexanone + NADH + H+ (R01183, EC 1.1.1.18). Catalysed by myo-inositol 2-dehydrogenase / D-chiro-inositol 1-dehydrogenase: HUT13_11030.
  D-Glucose => D-Glucose 6-phosphate. ATP + D-Glucose <=> ADP + D-Glucose 6-phosphate (R00299, EC 2.7.1.2). Catalysed by glucokinase: HUT13_00145, HUT13_06095, HUT13_16335, HUT13_23705.

The pathway described above: Streptomycin biosynthesis - Streptomyces harbinensis
KEGG pathway shar00521
Class: Metabolism > Biosynthesis of other secondary metabolites
